Organism: Actinopolyspora biskrensis. Proteins placed by automatic annotation (unreviewed entries).

Sub-pathway: 5-phospho-alpha-D-ribose 1-diphosphate from D-ribose 5-phosphate (route I)
Step 1 of 1: ribose-phosphate diphosphokinase (EC 2.7.6.1). Genes: prs (FHR84_003647, A0A852Z1B5)
  D-ribose 5-phosphate + ATP = 5-phospho-alpha-D-ribose 1-diphosphate + AMP + H(+) [RHEA:15609]

Pathway: 5-phospho-alpha-D-ribose 1-diphosphate biosynthesis (metabolic intermediate biosynthesis) in Actinopolyspora biskrensis.
